Organism: Chenopodium quinoa
Source: MapMan bin assignment (PLAZA 5.0)

Genes assigned to this bin (2):
- LOC110698646 (ATP-dependent DNA helicase Q-like 4A)
- LOC110703234 (ATP-dependent DNA helicase Q-like 4A)

MapMan bin: Cell cycle organisation > mitosis and meiosis > meiotic recombination > meiotic crossover > RTR Holliday junction dissolution complex > helicase component RecQ4A
Identifier: 13.3.5.5.3.1
Parent bin: Cell cycle organisation > mitosis and meiosis > meiotic recombination > meiotic crossover > RTR Holliday junction dissolution complex
